UMP biosynthesis via salvage pathway in Intrasporangium calvum DSM 43043

Class: Pyrimidine metabolism. Proteins placed by automatic annotation (unreviewed entries).

Sub-pathway: UMP from uracil
Step 1 of 1: uracil phosphoribosyltransferase (EC 2.4.2.9). Genes: upp (Intca_0397, E6S842)
  UMP + diphosphate = 5-phospho-alpha-D-ribose 1-diphosphate + uracil [RHEA:13017]
